A KEGG organism pathway
Organism: Arthrobacter polaris (Prokaryotes > Bacteria > Actinomycetota > Arthrobacter)
Derived from the reference map by orthology, which does not show that the pathway is active here.
Only part of this genome's gene assignments is listed here.

## Genes
dnaK (J0916_15660): molecular chaperone DnaK [K04043]
groL (J0916_01160): chaperonin GroEL [K04077; EC 5.6.1.7]
groL (J0916_11860): chaperonin GroEL [K04077; EC 5.6.1.7]

This pathway is Integrated stress response (ISR) signaling pathway - Arthrobacter polaris.
KEGG pathway apoa04156
Class: Cellular Processes > Cell growth and death
